# Phytohormone action > abscisic acid > perception and signalling > signal transducer (KEG)

Organism: Lolium perenne
Source: MapMan bin assignment (PLAZA 5.0)

Genes assigned to this bin (1):
- V3.Lp_chr1_0G13186

Identifier: 11.1.2.4
Parent bin: Phytohormone action > abscisic acid > perception and signalling
